A KEGG organism pathway
Organism: Lutra lutra (Eurasian river otter) (Eukaryotes > Animals > Mammals > Carnivora)
Projected from a reference pathway through KEGG orthologs, so not all of it need apply to this organism.

[Interactions and regulation (reference wiring, genes placed by orthology)]
  RORA/RORB/RORC is linked to NFIL3, BMAL1 and CRY2/CRY1 (relation type not given).
  CREB1 is linked to PER1/PER2/PER3 (relation type not given).
  NR1D1/NR1D2 is linked to NFIL3, BMAL1 and CRY2/CRY1 (relation type not given).
  NFIL3 is linked to RORA/RORB/RORC, NR1D1/NR1D2 and PER1/PER2/PER3 (relation type not given).
  BHLHE40/BHLHE41 is linked to BMAL1 (relation type not given).
  DBP is linked to RORA/RORB/RORC, NR1D1/NR1D2 and PER1/PER2/PER3 (relation type not given).
  The complex of CRY2/CRY1 + PER2 + CSNK1D/CSNK1E is linked to the complex of BMAL1 + CLOCK/NPAS2 (relation type not given).
  The complex of BMAL1 + CLOCK/NPAS2 is linked to CRY2/CRY1, PER1/PER2/PER3, BHLHE40/BHLHE41, DBP and NR1D1/NR1D2 (relation type not given).
  CSNK1D/CSNK1E is linked to PER1/PER2/PER3 (relation type not given).
  The complex of RBX1 group (RBX1, CUL1, SKP1, 125080113 [SKP1], 125081063 [SKP1], 125083871 [SKP1], 125089125 [SKP1], 125089985 [SKP1], 125092302 [SKP1], 125093902 [SKP1], 125094285 [SKP1], 125098885 [SKP1], 125103677 [SKP1], 125105513 [SKP1]) + BTRC/FBXW11 is linked to PER1/PER2/PER3 (relation type not given).
  The complex of RBX1 group + 125084400 [FBXL21]/125100872 [FBXL21] is linked to CRY2/CRY1 (relation type not given).
  125084400 [FBXL21]/125100872 [FBXL21] is linked to FBXL3 (relation type not given).
  The complex of RBX1 group + FBXL3 is linked to CRY2/CRY1 (relation type not given).
  PRKAA2 group (PRKAA2, PRKAA1, PRKAB1, PRKAB2, PRKAG2, PRKAG3, PRKAG1) is linked to CRY2/CRY1 (relation type not given).

[Genes]
  BMAL1 (125078298): aryl hydrocarbon receptor nuclear translocator-like protein 1 isoform X1 [K02296]
  CRY2 (125078347): cryptochrome [K02295]
  125080113: S-phase kinase-associated protein 1-like [K03094]
  PRKAG2 (125080474): 5'-AMP-activated protein kinase, regulatory gamma subunit [K07200]
  CUL1 (125080978): cullin 1 [K03347]
  125081063: S-phase kinase-associated protein 1-like [K03094]
  PRKAB1 (125081898): 5'-AMP-activated protein kinase, regulatory beta subunit [K07199]
  NFIL3 (125083637): nuclear factor interleukin-3-regulated protein-like [K09059]
  RORB (125083828): nuclear receptor ROR-beta [K08533]
  125083871: S-phase kinase-associated protein 1 [K03094]
  125084400: F-box and leucine-rich repeat protein 21 [K10287]
  BTRC (125084574): F-box\/WD repeat-containing protein 1A isoform X1 [K03362]
  PER1 (125086909): period circadian protein 1 [K21944]
  CSNK1D (125087061): casein kinase I isoform X1 [K08959; EC 2.7.11.1]
  NR1D1 (125088173): nuclear receptor subfamily 1 group D member 1 [K03728]
  DBP (125088651): D site-binding protein [K09056]
  125089125: S-phase kinase-associated protein 1-like [K03094]
  125089985: S-phase kinase-associated protein 1-like [K03094]
  125092302: S-phase kinase-associated protein 1-like [K03094]
  CLOCK (125093736): circadian locomoter output cycles protein kaput isoform X1 [K02223; EC 2.3.1.48]
  125093902: S-phase kinase-associated protein 1-like [K03094]
  125094285: S-phase kinase-associated protein 1-like [K03094]
  FBXL3 (125094711): F-box and leucine-rich repeat protein 3 [K10269]
  CREB1 (125095039): cyclic AMP-responsive element-binding protein 1 isoform X1 [K05870]
  PER2 (125095411): period circadian protein 2 [K02633]
  PRKAG3 (125096032): 5'-AMP-activated protein kinase, regulatory gamma subunit [K07200]
  PRKAA2 (125096749): 5'-AMP-activated protein kinase catalytic subunit alpha-2 isoform X1 [K07198; EC 2.7.11.31]
  PER3 (125097182): period circadian protein 3 [K21945]
  PRKAB2 (125097369): 5'-AMP-activated protein kinase, regulatory beta subunit [K07199]
  RORC (125098332): nuclear receptor ROR-gamma isoform X1 [K08534]
  125098885: S-phase kinase-associated protein 1-like [K03094]
  SKP1 (125099904): S-phase kinase-associated protein 1 [K03094]
  PRKAA1 (125100268): 5'-AMP-activated protein kinase catalytic subunit alpha-1 isoform X1 [K07198; EC 2.7.11.31]
  FBXW11 (125100543): F-box\/WD repeat-containing protein 11 isoform X1 [K03362]
  125100872: F-box and leucine-rich repeat protein 21 [K10287]
  125103677: S-phase kinase-associated protein 1 [K03094]
  RORA (125104950): nuclear receptor ROR-alpha isoform X1 [K08532]
  NR1D2 (125105052): nuclear receptor subfamily 1 group D member 2 [K08531]
  125105513: S-phase kinase-associated protein 1-like [K03094]
  CRY1 (125106063): cryptochrome [K02295]
  CSNK1E (125106630): casein kinase I isoform X1 [K08960; EC 2.7.11.1]
  BHLHE41 (125106665): LOW QUALITY PROTEIN: class E basic helix-loop-helix protein 41-like [K03730]
  RBX1 (125106731): RING-box protein 1b isoform X1 [K03868; EC 2.3.2.32]
  PRKAG1 (125107078): 5'-AMP-activated protein kinase, regulatory gamma subunit [K07200]
  NPAS2 (125108755): neuronal PAS domain-containing protein 2 isoform X1 [K09026]
  BHLHE40 (125109348): class E basic helix-loop-helix protein 40 [K03729]

[Compounds on the reference map, across all species]
Calcium cation; 3',5'-Cyclic AMP

The pathway described above: Circadian rhythm - Lutra lutra (Eurasian river otter)
KEGG pathway llv04710
Class: Organismal Systems > Environmental adaptation

Circadian rhythm is an internal biological clock, which enables to sustain an approximately 24-hour rhythm in the absence of environmental cues. In mammals, the circadian clock mechanism consists of cell-autonomous transcription-translation feedback loops that drive rhythmic, 24-hour expression patterns of core clock components. The first negative feedback loop is a rhythmic transcription of period genes (PER1, PER2, and PER3) and chryptochrome genes (CRY1 and CRY2). PER and CRY proteins form a heterodimer, which acts on the CLOCK/BMAL1 heterodimer to repress its own transcription. PER and CRY proteins are phosphorylated by casein kinase epsilon (CKIepsilon), which leads to degradation and restarting of the cycle. The second loop is a positive feedback loop driven by the CLOCK/BMAL1 heterodimer, which initiates transcription of target genes containing E-box cis-regulatory enhancer sequences.

[Related pathways]
  MAPK signaling pathway; Ubiquitin mediated proteolysis; Circadian entrainment
